N-acetylmuramate degradation in Hymenobacter taeanensis

Class: Amino-sugar metabolism. Proteins placed by automatic annotation (unreviewed entries).

Member: N-acetylmuramic acid 6-phosphate etherase (EC 4.2.1.126). Genes: murQ (HMJ29_09515, A0A6M6BF03)
  N-acetyl-D-muramate 6-phosphate + H2O = N-acetyl-D-glucosamine 6-phosphate + (R)-lactate [RHEA:26410]
